Gluconeogenesis in Vidua chalybeata

Class: Carbohydrate biosynthesis. Proteins placed by automatic annotation (unreviewed entries).

Member: fructose-bisphosphatase (EC 3.1.3.11). Genes: Fbp2 (VIDCHA_R08740, A0A851KRW4), Fbp1 (VIDCHA_R08739, A0A851KTB9)
  beta-D-fructose 1,6-bisphosphate + H2O = beta-D-fructose 6-phosphate + phosphate [RHEA:11064]
Member: glucose-6-phosphatase (EC 3.1.3.9). Genes: G6pc2 (VIDCHA_R13826, A0A851K5L0), G6pc (VIDCHA_R12674, A0A851KFX1)
  D-glucose 6-phosphate + H2O = D-glucose + phosphate [RHEA:16689]
Member: triose-phosphate isomerase (EC 5.3.1.1); methylglyoxal synthase (EC 4.2.3.3). Genes: Tpi1 (VIDCHA_R08492, A0A851K017)
  D-glyceraldehyde 3-phosphate = dihydroxyacetone phosphate [RHEA:18585]
  dihydroxyacetone phosphate = methylglyoxal + phosphate [RHEA:17937]
